Organism: Olea europaea
Source: MapMan bin assignment (PLAZA 5.0)

Protein kinase (3):
Oeu001974.1, Oeu015276.1, Oeu028358.1

Protein kinase (5):
Oeu027229.1, Oeu036735.1, Oeu037195.1, Oeu047377.1, Oeu057397.3

Kinase inhibitor (5):
Oeu011539.1, Oeu057287.1, Oeu011558.1, Oeu029881.1, Oeu044838.1

Signalling protein kinase (11):
Oeu003406.1, Oeu009170.1, Oeu011325.2, Oeu015008.1, Oeu015009.1, Oeu016886.1, Oeu021970.1, Oeu029040.2, Oeu029670.3, Oeu031420.1, Oeu036201.1

MapMan bin: Phytohormone action > brassinosteroid > perception and signal transduction > receptor complex
Identifier: 11.3.2.1
Parent bin: Phytohormone action > brassinosteroid > perception and signal transduction
Child terms with annotated genes: Phytohormone action > brassinosteroid > perception and signal transduction > receptor complex > receptor protein kinase (BRI/BRL) (3); Phytohormone action > brassinosteroid > perception and signal transduction > receptor complex > co-receptor protein kinase (BAK/SERK) (5); Phytohormone action > brassinosteroid > perception and signal transduction > receptor complex > receptor kinase inhibitor (BKI) (5); Phytohormone action > brassinosteroid > perception and signal transduction > receptor complex > signalling protein kinase (BSK) (11)
